Organism: Arenibacter troitsensis. Proteins placed by automatic annotation (unreviewed entries).

Sub-pathway: (S)-3-hydroxy-3-methylglutaryl-CoA from (R)-mevalonate
Step 1 of 1: hydroxymethylglutaryl-CoA reductase (EC 1.1.1.88). Genes: SAMN03080602_02025 (A0A1X7JPP4)
  (R)-mevalonate + 2 NAD(+) + CoA = (3S)-3-hydroxy-3-methylglutaryl-CoA + 2 NADH + 2 H(+) [RHEA:14833]

Pathway: (R)-mevalonate degradation (metabolic intermediate metabolism) in Arenibacter troitsensis.
